Pathway: Quorum sensing - Methyloversatilis sp. RAC08
KEGG pathway metr02024
Organism: Methyloversatilis sp. RAC08 (Prokaryotes > Bacteria > Betaproteobacteria > Methyloversatilis)
Projected from a reference pathway through KEGG orthologs, so not all of it need apply to this organism.
Class: Cellular Processes > Cellular community - prokaryotes

[Interactions and regulation (reference wiring, genes placed by orthology)]
* BSY238_2272 [glrK] activates BSY238_2274 [glrR] by phosphorylation.
* BSY238_2274 [glrR] indirectly represses expression of BSY238_782 [fusR].
* BSY238_2782 [qseB] induces expression of BSY238_2680 [flhD] and BSY238_2681 [flhC].
* BSY238_2782 [qseB] represses expression of BSY238_782 [fusR].

[Genes]
* hfq (BSY238_37): RNA chaperone Hfq [K03666]
* trpE (BSY238_2667): anthranilate synthase component I [K01657; EC 4.1.3.27]
* BSY238_2668: glutamine amidotransferase of anthranilate synthase/aminodeoxychorismate synthase family protein [K01658; EC 4.1.3.27]
* BSY238_2861: 3-deoxy-7-phosphoheptulonate synthase [K01626; EC 2.5.1.54]
* BSY238_675: 3-deoxy-7-phosphoheptulonate synthase [K01626; EC 2.5.1.54]
* BSY238_2784: his Kinase
* BSY238_2782: hypothetical protein [K07666]
* BSY238_2272: HAMP domain protein [K07711; EC 2.7.13.3]
* BSY238_2274: AAA domain family protein [K07715]
* BSY238_2680: flagellar transcriptional activator family protein [K02403]
* BSY238_2681: flagellar transcriptional activator family protein [K02402]
* BSY238_782: bacterial regulatory s, luxR family protein [K20264]
* BSY238_1907: receptor ligand binding region family protein [K01999]
* BSY238_2823: periplasmic binding domain protein [K01999]
* BSY238_712: periplasmic binding domain protein [K01999]
* BSY238_1908: branched-chain amino acid transport system / permease component family protein [K01997]
* BSY238_2826: branched-chain amino acid transport system / permease component family protein [K01997]
* BSY238_1911: branched-chain amino acid transport system / permease component family protein [K01998]
* BSY238_2827: branched-chain amino acid transport system / permease component family protein [K01998]
* BSY238_1912: ABC transporter family protein [K01995]
* BSY238_2824: ABC transporter family protein [K01995]
* BSY238_1913: ABC transporter family protein [K01996]
* BSY238_2825: ABC transporter family protein [K01996]
* BSY238_132: enoyl-CoA hydratase/isomerase family protein [K13816]
* BSY238_2622: AMP-binding enzyme family protein [K01897; EC 6.2.1.3]
* BSY238_2266: response regulator [K13815]
* BSY238_298: cyclic nucleotide-binding domain protein [K10914]
* BSY238_3000: bacterial regulatory s, crp family protein [K10914]
* BSY238_1119: GTP cyclohydrolase II family protein [K01497; EC 3.5.4.25]
* ribA (BSY238_457): GTP cyclohydrolase II [K01497; EC 3.5.4.25]
* BSY238_1117: hypothetical protein [K11752; EC 3.5.4.26, 1.1.1.193]
* ribD (BSY238_2501): riboflavin biosynthesis protein RibD [K11752; EC 3.5.4.26, 1.1.1.193]
* BSY238_1380: efflux transporter, outer membrane factor (OMF) lipo, NodT family protein [K18139]
* BSY238_2270: efflux transporter, outer membrane factor (OMF) lipo, NodT family protein [K18139]
* BSY238_476: efflux transporter, outer membrane factor (OMF) lipo, NodT family protein [K18139]
* BSY238_483: efflux transporter, outer membrane factor (OMF) lipo, NodT family protein [K18139]
* BSY238_2931: bacterial extracellular solute-binding s, 5 Middle family protein [K02035]
* BSY238_2932: binding--dependent transport system inner membrane component family protein [K02033]
* BSY238_2933: binding--dependent transport system inner membrane component family protein [K02034]
* nikE (BSY238_2934): nickel import ATP-binding protein NikE [K02031, K02032]
* yidC (BSY238_1896): membrane protein insertase [K03217]
* secE (BSY238_2353): preprotein translocase, SecE subunit [K03073]
* secG (BSY238_3193): preprotein translocase, SecG subunit [K03075]
* secY (BSY238_2386): preprotein translocase, SecY subunit [K03076]
* yajC (BSY238_915): preprotein translocase, YajC subunit [K03210]
* secA (BSY238_950): preprotein translocase, SecA subunit [K03070; EC 7.4.2.8]
* ftsY (BSY238_2709): signal recognition particle-docking protein FtsY [K03110]
* secB (BSY238_1478): protein-export chaperone SecB [K03071]
* ffh (BSY238_1445): signal recognition particle protein [K03106; EC 3.6.5.4]
